Organism: Homo sapiens

Components:
1. MBTPS2 (Membrane-bound transcription factor site-2 protease, UniProt O43462)
2. NKAIN1 (Sodium/potassium-transporting ATPase subunit beta-1-interacting protein 1, UniProt Q4KMZ8)
3. OR6T1 (Olfactory receptor 6T1, UniProt Q8NGN1)
4. LPAR3 (Lysophosphatidic acid receptor 3, UniProt Q9UBY5)

hu.MAP: huMAP3_12908.1
Evidence: machine learning method evidence used in automatic assertion (ECO:0008004)

Complex: Predicted complex LPAR3-MBTPS2-NKAIN1-OR6T1
Complex Portal accession: CPX-18523